Valine, leucine, and isoleucine metabolism in Oblitimonas alkaliphila B4199
Subsystem of EMBL GEMs Oblitimonas alkaliphila B4199, a genome-scale metabolic model of Oblitimonas alkaliphila B4199. It holds 16 reactions and 12 genes.
The model file names no subsystems; reactions are grouped by the subsystem or pathway that their identifiers have in BiGG, VMH, KEGG or MetaCyc, so a group may be only a fragment of its pathway.

- H2O + (S)-3-Hydroxyisobutyryl-CoA -> Coenzyme A + H+ + 3-Hydroxy-2-methylpropanoate in the cytosol. 3-hydroxyisobutyryl-CoA hydrolase (EC 3.1.2.4), no gene assigned.
- Nicotinamide adenine dinucleotide + 3-Hydroxy-2-methylpropanoate -> H+ + Nicotinamide adenine dinucleotide - reduced + (S)-Methylmalonate semialdehyde in the cytosol. 3-hydroxyisobutyrate dehydrogenase (EC 1.1.1.35), encoded by AKN87_RS04760 or mmsB.
- H+ + 2 Pyruvate -> (S)-2-Acetolactate + CO2 in the cytosol. Acetolactate synthase (EC 2.2.1.6), encoded by AKN87_RS11940 and ilvN.
- (R)-2,3-Dihydroxy-3-methylbutanoate + Nicotinamide adenine dinucleotide phosphate <-> (S)-2-Acetolactate + H+ + Nicotinamide adenine dinucleotide phosphate - reduced in the cytosol. Ketol-acid reductoisomerase (2,3-dihydroxy-3-methylbutanoate) (EC 1.1.1.86), encoded by ilvC.
- O2 + 2 Isobutyryl-CoA -> 2 H2O + 2 2-Methylprop-2-enoyl-CoA in the cytosol. Acyl CoA dehydrogenase  isobutyryl CoA (EC 1.3.99.2), no gene assigned.
- (R)-2,3-Dihydroxy-3-methylbutanoate -> 3-Methyl-2-oxobutanoate + H2O in the cytosol. Dihydroxy-acid dehydratase (2,3-dihydroxy-3-methylbutanoate) (EC 4.2.1.9), encoded by ilvD.
- 3-Methyl-2-oxobutanoate + Acetyl-CoA + H2O -> 3-Carboxy-3-hydroxy-4-methylpentanoate + Coenzyme A + H+ in the cytosol. 2-isopropylmalate synthase (EC 2.3.3.13), encoded by leuA or AKN87_RS10610.
- 2-Isopropylmaleate + H2O <-> 3-Carboxy-3-hydroxy-4-methylpentanoate in the cytosol. 2-isopropylmalate hydratase (EC 4.2.1.33), encoded by leuD and leuC.
- 3-Carboxy-2-hydroxy-4-methylpentanoate + Nicotinamide adenine dinucleotide -> 3-Carboxy-4-methyl-2-oxopentanoate + H+ + Nicotinamide adenine dinucleotide - reduced in the cytosol. 3-isopropylmalate dehydrogenase (EC 1.1.1.85), encoded by leuB.
- 3-Carboxy-4-methyl-2-oxopentanoate + H+ -> 4-Methyl-2-oxopentanoate + CO2 in the cytosol. 2-Oxo-4-methyl-3-carboxypentanoate decarboxylation (EC 1.1.1.85), spontaneous (no gene).
- H2O + L-Leucine + Nicotinamide adenine dinucleotide <-> 4-Methyl-2-oxopentanoate + H+ + Nicotinamide adenine dinucleotide - reduced + Ammonium in the cytosol. L leucine dehydrogenase (EC 1.4.1.9), no gene assigned.
- 3-Carboxy-2-hydroxy-4-methylpentanoate <-> 2-Isopropylmaleate + H2O in the cytosol. 3-isopropylmalate dehydratase (EC 4.2.1.33), encoded by leuD and leuC.
- L-Threonine -> 2-Oxobutanoate + Ammonium in the cytosol. L-threonine deaminase (EC 4.3.1.19), encoded by ilvA.
- 2-Oxobutanoate + H+ + Pyruvate -> (S)-2-Aceto-2-hydroxybutanoate + CO2 in the cytosol. 2-aceto-2-hydroxybutanoate synthase (EC 2.2.1.6), encoded by AKN87_RS11940 and ilvN.
- (S)-2-Aceto-2-hydroxybutanoate + H+ + Nicotinamide adenine dinucleotide phosphate - reduced <-> (R)-2,3-Dihydroxy-3-methylpentanoate + Nicotinamide adenine dinucleotide phosphate in the cytosol. Ketol-acid reductoisomerase (2-Acetolactate) (EC 1.1.1.86), encoded by ilvC.
- (R)-2,3-Dihydroxy-3-methylpentanoate -> (S)-3-Methyl-2-oxopentanoate + H2O in the cytosol. Dihydroxy-acid dehydratase (2,3-dihydroxy-3-methylpentanoate) (EC 4.2.1.9), encoded by ilvD.

Genes: AKN87_RS11940, ilvN, ilvD, AKN87_RS04760, mmsB, leuB, leuD, leuC, leuA, AKN87_RS10610, ilvC, ilvA